Organism: Actinoplanes friuliensis DSM 7358. Proteins placed by automatic annotation (unreviewed entries).

Sub-pathway: L-leucine from 3-methyl-2-oxobutanoate
Step 1 of 4: 2-isopropylmalate synthase (EC 2.3.3.13). Genes: leuA (AFR_41755, U5WF14)
  3-methyl-2-oxobutanoate + acetyl-CoA + H2O = (2S)-2-isopropylmalate + CoA + H(+) [RHEA:21524]
Step 2 of 4: 3-isopropylmalate dehydratase (EC 4.2.1.33). Genes: leuD (AFR_36690, U5W8Z6), leuC (AFR_36695, U5WC78)
  (2R,3S)-3-isopropylmalate = (2S)-2-isopropylmalate [RHEA:32287]
Step 4 of 4: branched-chain-amino-acid transaminase (EC 2.6.1.42). Genes: AFR_36855 (U5WCA3)
  L-isoleucine + 2-oxoglutarate = (S)-3-methyl-2-oxopentanoate + L-glutamate [RHEA:24801]
  L-valine + 2-oxoglutarate = 3-methyl-2-oxobutanoate + L-glutamate [RHEA:24813]
  L-leucine + 2-oxoglutarate = 4-methyl-2-oxopentanoate + L-glutamate [RHEA:18321]

Pathway: L-leucine biosynthesis (amino-acid biosynthesis) in Actinoplanes friuliensis DSM 7358.
